CTP biosynthesis via salvage pathway in Junco hyemalis

Class: Pyrimidine metabolism. Proteins placed by automatic annotation (unreviewed entries).

Sub-pathway: CTP from cytidine
Step 1 of 3: uridine/cytidine kinase (EC 2.7.1.48). Genes: ENSJHYG00000010716.1 (A0A8C5J8W1), ENSJHYG00000012927.1 (A0A8C5NQS2)
  uridine + ATP = UMP + ADP + H(+) [RHEA:16825]
  cytidine + ATP = CMP + ADP + H(+) [RHEA:24674]
Step 1 of 3: uridine/cytidine kinase (EC 2.7.1.48). Genes: ENSJHYG00000001283.1 (A0A8C5IE62), ENSJHYG00000012927.1 (A0A8C5JBL4), ENSJHYG00000009785.1 (A0A8C5NNF2)
  cytidine + ATP = CMP + ADP + H(+) [RHEA:24674]
  uridine + ATP = UMP + ADP + H(+) [RHEA:16825]
